Pathway: Peroxisome - Moraxella nasicaprae
KEGG pathway mnc04146
Organism: Moraxella nasicaprae (Prokaryotes > Bacteria > other Gammaproteobacteria > Moraxella)
Genes are placed on KEGG's reference pathway by orthology. The organism may not use every step.
Class: Cellular Processes > Transport and catabolism

Genes
  LU297_03110: AMP-binding protein [K01897; EC 6.2.1.3]
  LU297_03125: AMP-binding protein [K01897; EC 6.2.1.3]
  nudC (LU297_09230): NAD(+) diphosphatase [K03426; EC 3.6.1.22]
  LU297_07515: NADP-dependent isocitrate dehydrogenase [K00031; EC 1.1.1.42]
  sodA (LU297_01120): superoxide dismutase [Mn] [K04564; EC 1.15.1.1]
